Nitrotoluene degradation - Methanococcus mangrovi CF
KEGG pathway mmvi00633
Organism: Methanococcus mangrovi CF
The steps and any description are KEGG's general ones. This genome's genes are matched to them by orthology.
Only part of this genome's gene assignments is listed here.
Class: Metabolism > Xenobiotics biodegradation and metabolism

[Reactions]
* 2,4-Diamino-6-nitrotoluene <=> 2,4-Diamino-6-hydroxylaminotoluene (R08034, EC 1.2.7.1). Catalysed by pyruvate ferredoxin oxidoreductase alpha subunit: porA (ACS5L2_07230).
